Organism: Shigella sonnei Ss046. Proteins placed by automatic annotation (unreviewed entries).

Member: lipid IVA 3-deoxy-D-manno-octulosonic acid transferase (EC 2.4.99.12); (Kdo)-lipid IVA 3-deoxy-D-manno-octulosonic acid transferase (EC 2.4.99.13). Genes: kdtA (SSON_3774, Q3YVZ5)
  lipid IVA (E. coli) + CMP-3-deoxy-beta-D-manno-octulosonate = alpha-Kdo-(2->6)-lipid IVA (E. coli) + CMP + H(+) [RHEA:28066]
  alpha-Kdo-(2->6)-lipid IVA (E. coli) + CMP-3-deoxy-beta-D-manno-octulosonate = alpha-Kdo-(2->4)-alpha-Kdo-(2->6)-lipid IVA (E. coli) + CMP + H(+) [RHEA:28062]
Other members. Genes: waaP (SSON_3777, Q3YVZ2)

Pathway: LPS core biosynthesis (bacterial outer membrane biogenesis) in Shigella sonnei Ss046.
